Organism: Musa acuminata
Source: MapMan bin assignment (PLAZA 5.0)

Genes assigned to this bin (3):
- Ma11_g01830
- Ma08_g13130
- Ma05_g12220

MapMan bin: Cell wall organisation > hemicellulose > xylan > biosynthesis > glucuronosyltransferase activities > glucuronoxylan glucuronosyltransferase (IRX7)
Identifier: 21.2.2.1.2.2
Parent bin: Cell wall organisation > hemicellulose > xylan > biosynthesis > glucuronosyltransferase activities
